EMBL GEMs Wenxinia saemankumensis DSM 100565: Aromatic Compounds Degradation, Toluene Pathway
Organism: Wenxinia saemankumensis DSM 100565
3 reactions and 2 genes.
The model file names no subsystems; reactions are grouped by the subsystem or pathway that their identifiers have in BiGG, VMH, KEGG or MetaCyc, so a group may be only a fragment of its pathway.

1. Catechol 2 3 dioxygenase, EC 1.13.11.2
   O2 + Catechol → 2-Hydroxymuconate semialdehyde  (cytosol)
   Genes: WP_073328485.1

2. 2 hydroxymuconic semi aldehyde, EC 3.7.1.9
   H2O + 2-Hydroxymuconate semialdehyde → Formate + 2 H+ + 2-Oxopent-4-enoate  (cytosol)
   Genes: WP_073326501.1

3. Toluene monooxygenase  pWW0, EC 1.14.13, 1.14.13.
   H+ + NADH + O2 + Toluene → H2O + NAD+ + Benzyl alcohol  (cytosol)

Genes: WP_073328485.1, WP_073326501.1